DTTP biosynthesis in Amniculicola lignicola CBS 123094

Class: Pyrimidine metabolism. Proteins placed by automatic annotation (unreviewed entries).

Member: thymidylate synthase (EC 2.1.1.45). Genes: P154DRAFT_521124 (A0A6A5WK77)
  dUMP + (6R)-5,10-methylene-5,6,7,8-tetrahydrofolate = 7,8-dihydrofolate + dTMP [RHEA:12104]
